Mismatch repair - Anaeromyxobacter oryzae
KEGG pathway aory03430
Organism: Anaeromyxobacter oryzae (Prokaryotes > Bacteria > Myxococcota > Anaeromyxobacter)
Projected from a reference pathway through KEGG orthologs, so not all of it need apply to this organism.
Class: Genetic Information Processing > Replication and repair

DNA mismatch repair (MMR) is a highly conserved biological pathway that plays a key role in maintaining genomic stability. MMR corrects DNA mismatches generated during DNA replication, thereby preventing mutations from becoming permanent in dividing cells. MMR also suppresses homologous recombination and was recently shown to play a role in DNA damage signaling. Defects in MMR are associated with genome-wide instability, predisposition to certain types of cancer including HNPCC, resistance to certain chemotherapeutic agents, and abnormalities in meiosis and sterility in mammalian systems. The Escherichia coli MMR pathway has been extensively studied and is well characterized. In E. coli, the mismatch-activated MutS-MutL-ATP complex licenses MutH to incise the nearest unmethylated GATC sequence. UvrD and an exonuclease generate a gap. This gap is filled by pol III and DNA ligase. The GATC sites are then methylated by Dam. Several human MMR proteins have been identified based on their homology to E. coli MMR proteins. These include human homologs of MutS and MutL. Although E. coli MutS and MutL proteins are homodimers, human MutS and MutL homologs are heterodimers. The role of hemimethylated dGATC sites as a signal for strand discrimination is not conserved from E. coli to human. Human MMR is presumed to be nick-directed in vivo, and is thought to discriminate daughter and template strands using a strand-specific nick.

Genes:
  mutS (AMOR_55650): DNA mismatch repair protein MutS [K03555]
  mutS2 (AMOR_06540): endonuclease MutS2 [K07456]
  mutL (AMOR_55830): DNA mismatch repair protein MutL [K03572]
  AMOR_34950: hypothetical protein [K03657; EC 5.6.2.4]
  rep (AMOR_38750): DNA helicase [K03657; EC 5.6.2.4]
  AMOR_56510: DNA helicase [K03657; EC 5.6.2.4]
  uvrD1 (AMOR_18800): DNA helicase [K03657; EC 5.6.2.4]
  pcrA (AMOR_26160): DNA helicase [K03657; EC 5.6.2.4]
  recJ (AMOR_07980): single-stranded-DNA-specific exonuclease RecJ [K07462; EC 3.1.-.-]
  AMOR_17470: hypothetical protein [K03111]
  dnaE (AMOR_11450): DNA-directed DNA polymerase [K02337; EC 2.7.7.7]
  dnaN (AMOR_25140): DNA polymerase III subunit beta [K02338; EC 2.7.7.7]
  AMOR_15450: hypothetical protein [K02343; EC 2.7.7.7]
  AMOR_52240: hypothetical protein [K02340; EC 2.7.7.7]
  ligA (AMOR_33470): DNA ligase [K01972; EC 6.5.1.2]
